Organism: Streptacidiphilus jiangxiensis. Proteins placed by automatic annotation (unreviewed entries).

Other members. Genes: SAMN05414137_10480 (A0A1H7KKC5), SAMN05414137_1493 (A0A1H8AQC1)

Pathway: hopanoid biosynthesis (secondary metabolite biosynthesis) in Streptacidiphilus jiangxiensis.
